RNA processing > pre-mRNA splicing > U2-type-intron-specific major spliceosome > U5 small nuclear ribonucleoprotein particle (snRNP) > protein factor (PRPF6/PRP1/STA1)
Triticum aestivum, MapMan bin assignment (PLAZA 5.0)

Identifier: 16.2.1.4.5
Parent bin: RNA processing > pre-mRNA splicing > U2-type-intron-specific major spliceosome > U5 small nuclear ribonucleoprotein particle (snRNP)

Genes assigned to this bin (5):
TraesCS4D03G0757600, TraesCS4D03G0758200, LOC123181239, TraesCS5A03G1173600, TraesCS1A03G0460400
